Hexose metabolism in Streptomyces triticirhizae

Class: Carbohydrate metabolism. Proteins placed by automatic annotation (unreviewed entries).

Member: aldose 1-epimerase (EC 5.1.3.3). Genes: EBN88_03760 (A0A3M2M6I5)
  alpha-D-glucose = beta-D-glucose [RHEA:10264]
